Glycine biosynthesis in Kutzneria kofuensis

Class: Amino-acid biosynthesis. Proteins placed by automatic annotation (unreviewed entries).

Sub-pathway: glycine from L-serine
Step 1 of 1: glycine hydroxymethyltransferase (EC 2.1.2.1). Genes: glyA (BJ998_000709, A0A7W9KBE0), glyA (BJ998_004553, A0A7W9KIR5)
  (6R)-5,10-methylene-5,6,7,8-tetrahydrofolate + glycine + H2O = (6S)-5,6,7,8-tetrahydrofolate + L-serine [RHEA:15481]
